UDP-alpha-D-glucuronate biosynthesis in Gordonia insulae

Class: Nucleotide-sugar biosynthesis. Proteins placed by automatic annotation (unreviewed entries).

Sub-pathway: UDP-alpha-D-glucuronate from UDP-alpha-D-glucose
Step 1 of 1: UDP-glucose 6-dehydrogenase (EC 1.1.1.22). Genes: rkpK_1 (D7316_04180, A0A3G8JRL2), rkpK_2 (D7316_04699, A0A3G8JT89)
  UDP-alpha-D-glucose + 2 NAD(+) + H2O = UDP-alpha-D-glucuronate + 2 NADH + 3 H(+) [RHEA:23596]
